Pathway: DNA replication - Sulfurisphaera tokodaii
KEGG pathway sto03030
Organism: Sulfurisphaera tokodaii (Prokaryotes > Archaea > Thermoproteota > Sulfurisphaera)
The steps and any description are KEGG's general ones. This genome's genes are matched to them by orthology.
Class: Genetic Information Processing > Replication and repair

A complex network of interacting proteins and enzymes is required for DNA replication. Generally, DNA replication follows a multistep enzymatic pathway. At the DNA replication fork, a DNA helicase (DnaB or MCM complex) precedes the DNA synthetic machinery and unwinds the duplex parental DNA in cooperation with the SSB or RPA. On the leading strand, replication occurs continuously in a 5 to 3 direction, whereas on the lagging strand, DNA replication occurs discontinuously by synthesis and joining of short Okazaki fragments. In prokaryotes, the leading strand replication apparatus consists of a DNA polymerase (pol III core), a sliding clamp (beta), and a clamp loader (gamma delta complex). The DNA primase (DnaG) is needed to form RNA primers. Normally, during replication of the lagging-strand DNA template, an RNA primer is removed either by an RNase H or by the 5 to 3 exonuclease activity of DNA pol I, and the DNA ligase joins the Okazaki fragments. In eukaryotes, three DNA polymerases (alpha, delta, and epsilon) have been identified. DNA primase forms a permanent complex with DNA polymerase alpha. PCNA and RFC function as a clamp and a clamp loader. FEN 1 and RNase H1 remove the RNA from the Okazaki fragments and DNA ligase I joins the DNA.

Genes
- dnaG (STK_20750): exosome subunit DnaG [K02316; EC 2.7.7.101]
- rnhA (STK_07530): ribonuclease HI [K03469; EC 3.1.26.4]
- rnhB (STK_05190): ribonuclease HII [K03470; EC 3.1.26.4]
- polB1 (STK_14260): DNA polymerase [K02319; EC 2.7.7.7]
- polB2 (STK_16800): DNA polymerase [K02319; EC 2.7.7.7]
- polB3 (STK_20760): DNA polymerase [K02319; EC 2.7.7.7]
- STK_04670: mini-chromosome maintenance protein [K10726; EC 5.6.2.3]
- priA (STK_09430): DNA primase small subunit [K02683; EC 2.7.7.102]
- priB (STK_14310): DNA primase large subunit [K18882]
- pcnA (STK_03870): DNA polymerase sliding clamp A [K04802]
- pcnB (STK_03970): DNA polymerase sliding clamp B [K04802]
- pcnC (STK_09440): DNA polymerase sliding clamp C [K04802]
- rfcS (STK_04750): replication factor C small subunit [K04801]
- rfcL (STK_04730): replication factor C large subunit [K04800]
- fen-1 (STK_02100): flap endonuclease-1 [K04799; EC 3.1.-.-]
- lig (STK_02230): DNA ligase [K10747; EC 6.5.1.1, 6.5.1.6, 6.5.1.7]
